One subsystem of EMBL GEMs Psychroflexus gondwanensis ACAM 44, a genome-scale metabolic model of Psychroflexus gondwanensis ACAM 44: 23 reactions and 21 genes.
The model file names no subsystems; reactions are grouped by the subsystem or pathway that their identifiers have in BiGG, VMH, KEGG or MetaCyc, so a group may be only a fragment of its pathway.

- L-Aspartate + GTP + IMP -> N6-(1,2-Dicarboxyethyl)-AMP + GDP + 2 H+ + Phosphate in the cytosol. Adenylosuccinate synthase (EC 6.3.4.4), encoded by WP_003437273.1.
- N6-(1,2-Dicarboxyethyl)-AMP <-> AMP + Fumarate in the cytosol. Adenylsuccinate lyase (EC 4.3.2.2), encoded by WP_003442881.1.
- (S)-2-[5-Amino-1-(5-phospho-D-ribosyl)imidazole-4-carboxamido]succinate <-> 5-Amino-1-(5-Phospho-D-ribosyl)imidazole-4-carboxamide + Fumarate in the cytosol. Adenylosuccinate lyase (EC 4.3.2.2), encoded by WP_003442881.1.
- 10-Formyltetrahydrofolate + 5-Amino-1-(5-Phospho-D-ribosyl)imidazole-4-carboxamide <-> 5-Formamido-1-(5-phospho-D-ribosyl)imidazole-4-carboxamide + 5,6,7,8-Tetrahydrofolate in the cytosol. Phosphoribosylaminoimidazolecarboxamide formyltransferase (EC 2.1.2.3), encoded by WP_003443591.1.
- H2O + IMP <-> 5-Formamido-1-(5-phospho-D-ribosyl)imidazole-4-carboxamide in the cytosol. IMP cyclohydrolase (EC 3.5.4.10), encoded by WP_003443591.1.
- 10-Formyltetrahydrofolate + N1-(5-Phospho-D-ribosyl)glycinamide <-> N2-Formyl-N1-(5-phospho-D-ribosyl)glycinamide + H+ + 5,6,7,8-Tetrahydrofolate in the cytosol. Phosphoribosylglycinamide formyltransferase (EC 2.1.2.2), encoded by WP_003443666.1.
- ATP + N2-Formyl-N1-(5-phospho-D-ribosyl)glycinamide + L-Glutamine + H2O -> ADP + 2-(Formamido)-N1-(5-phospho-D-ribosyl)acetamidine + L-Glutamate + H+ + Phosphate in the cytosol. Phosphoribosylformylglycinamidine synthase (EC 6.3.5.3), encoded by WP_003442266.1.
- ATP + 2-(Formamido)-N1-(5-phospho-D-ribosyl)acetamidine -> ADP + 5-amino-1-(5-phospho-D-ribosyl)imidazole + 2 H+ + Phosphate in the cytosol. Phosphoribosylaminoimidazole synthase (EC 6.3.3.1), encoded by WP_003434759.1 or WP_003436308.1.
- L-Aspartate + Carbamoyl phosphate -> N-Carbamoyl-L-aspartate + H+ + Phosphate in the cytosol. Aspartate carbamoyltransferase (EC 2.1.3.2), encoded by WP_003436948.1.
- (S)-Dihydroorotate + H2O <-> N-Carbamoyl-L-aspartate + H+ in the cytosol. Dihydroorotase (EC 3.5.2.3), encoded by WP_003438925.1 or WP_003439505.1.
- ATP + L-Glutamine + H2O + UTP -> ADP + CTP + L-Glutamate + 2 H+ + Phosphate in the cytosol. CTP synthase (glutamine) (EC 6.3.4.2), encoded by WP_003441253.1.
- (S)-Dihydroorotate + Ubiquinone-8 -> Orotate + Ubiquinol-8 in the cytosol. Dihydoorotic acid dehydrogenase (quinone8), encoded by WP_003441303.1.
- Orotidine 5'-phosphate + Diphosphate <-> Orotate + 5-Phospho-alpha-D-ribose 1-diphosphate in the cytosol. Orotate phosphoribosyltransferase (EC 2.4.2.10), encoded by WP_003436729.1.
- L-Glutamine + H2O + 5-Phospho-alpha-D-ribose 1-diphosphate -> L-Glutamate + Diphosphate + 5-Phospho-beta-D-ribosylamine in the cytosol. Glutamine phosphoribosyldiphosphate amidotransferase (EC 2.4.2.14), encoded by WP_003443675.1.
- ATP + Glycine + 5-Phospho-beta-D-ribosylamine <-> ADP + N1-(5-Phospho-D-ribosyl)glycinamide + H+ + Phosphate in the cytosol. Phosphoribosylglycinamide synthase (EC 6.3.4.13), encoded by WP_003434759.1.
- (S)-Dihydroorotate + Menaquinone 8 -> Menaquinol 8 + Orotate in the cytosol. Dihydroorotic acid (menaquinone-8), encoded by WP_003441303.1.
- (S)-Dihydroorotate + O2 -> Hydrogen peroxide + Orotate in the cytosol. Dihydoorotic acid dehydrogenase  irreversible (EC 1.3.99.11), encoded by WP_003441303.1.
- H2O + IMP + Nicotinamide adenine dinucleotide -> H+ + Nicotinamide adenine dinucleotide - reduced + Xanthosine 5'-phosphate in the cytosol. IMP dehydrogenase (EC 1.1.1.205), encoded by WP_003434986.1 or WP_003441058.1 or WP_003441334.1.
- ATP + Ammonium + Xanthosine 5'-phosphate -> AMP + GMP + 2 H+ + Diphosphate in the cytosol. GMP synthase (EC 6.3.5.2), encoded by WP_003441237.1.
- DATP + GMP <-> DADP + GDP in the cytosol. Guanylate kinase  GMPdATP (EC 2.7.4.8), encoded by WP_003434505.1.
- ATP + L-Glutamine + H2O + Xanthosine 5'-phosphate -> AMP + L-Glutamate + GMP + 2 H+ + Diphosphate in the cytosol. GMP synthase (EC 6.3.5.2), encoded by WP_003441237.1.
- H+ + Orotidine 5'-phosphate -> CO2 + UMP in the cytosol. Orotidine-5'-phosphate decarboxylase (EC 4.1.1.23), encoded by WP_003436311.1.
- 5-amino-1-(5-phospho-D-ribosyl)imidazole-4-carboxylate + L-Aspartate + ATP -> (S)-2-[5-Amino-1-(5-phospho-D-ribosyl)imidazole-4-carboxamido]succinate + ADP + H+ + Phosphate in the cytosol. Phosphoribosylaminoimidazolesuccinocarboxamide synthase (EC 6.3.2.6), encoded by WP_003436983.1.

Subsystem: Purine and Pyrimidine Biosynthesis